# Arginine biosynthesis - Kothea flammea SH139
KEGG pathway kfm00220
Organism: Kothea flammea SH139
Projected from a reference pathway through KEGG orthologs, so not all of it need apply to this organism.
Only part of this genome's gene assignments is listed here.
Class: Metabolism > Amino acid metabolism

Reactions
  N-Acetyl-L-citrulline => L-Citrulline. N-Acetyl-L-citrulline + H2O <=> Acetate + L-Citrulline (R09107, EC 3.5.1.16). Catalysed by acetylornithine deacetylase: SH139x_005441.
  N-Acetylornithine => L-Ornithine. N-Acetylornithine + H2O <=> Acetate + L-Ornithine (R00669, EC 3.5.1.16). Catalysed by acetylornithine deacetylase: SH139x_005441.
